Erysiphe necator c (Erynec1)

Carbohydrate-active enzymes of this genome, by CAZy family (JGI protein ids).
Taxonomy ID: 52586
Lineage: cellular organisms; Eukaryota; Opisthokonta; Fungi; Dikarya; Ascomycota; saccharomyceta; Pezizomycotina; leotiomyceta; sordariomyceta; Leotiomycetes; Erysiphales; Erysiphaceae; Erysiphe
PMID: 25487071
Glycoside Hydrolases (GH) in 68 proteins; GlycosylTransferases (GT) in 60 proteins; Carbohydrate Esterases (CE) in 9 proteins; Auxiliary Activitys (AA) in 8 proteins; Carbohydrate-Binding Modules (CBM) in 12 proteins

GH3 (2): 1306; 4933
GH5 (4): 1048; 4555; 295; 3258
GH13 (2): 1546; 5729
GH13+GH133 (1): 4328
GH15+CBM20 (1): 5440
GH16 (9): 754; 4050; 3600; 985; 3796; 4851; 5853; 4366; 4936
GH17 (4): 2081; 5776; 5183; 616
GH18 (6): 5444; 512; 2884; 5085; 2443; 3373
GH20 (1): 421
GH31 (1): 6139
GH36 (1): 4546
GH37 (1): 4592
GH38 (1): 4610
GH47 (4): 5404; 5063; 4097; 3670
GH55 (1): 1669
GH63 (1): 6091
GH65+CBM32 (1): 715
GH72 (2): 3574; 3480
GH72+CBM43 (1): 5645
GH76 (6): 5713; 3035; 2807; 6103; 3738; 5722
GH78 (1): 4331
GH81 (1): 3422
GH92 (2): 321; 1105
GH114 (1): 663
GH125 (2): 4637; 1188
GH128 (1): 5942
GH132 (2): 2562; 4210
GH152 (1): 6081
GHnc (4): 66; 1501; 5622; 4410
GT1 (3): 3999; 3774; 957
GT2 (10): 4035; 5188; 969; 39; 148; 450; 5187; 838; 4232; 1902
GT3 (1): 1034
GT4 (4): 108; 744; 4777; 3742
GT8 (2): 2954; 4906
GT15 (3): 5244; 1277; 3392
GT20 (3): 2834; 6020; 92
GT22 (4): 95; 2900; 1292; 993
GT24 (1): 3471
GT31 (3): 843; 4434; 698
GT32 (4): 4742; 5490; 6461; 5189
GT33 (1): 94
GT34 (2): 6298; 3598
GT35 (1): 3151
GT39 (3): 1794; 1357; 1198
GT48 (1): 5646
GT50 (1): 1338
GT57 (2): 3266; 5839
GT58 (1): 2482
GT59 (1): 2107
GT66 (1): 723
GT69 (1): 3804
GT76 (1): 4314
GT90 (4): 5616; 4886; 1514; 3106
GTnc (2): 4934; 4935
CE1 (1): 3404
CE4 (1): 5736
CE5 (4): 6064; 3159; 4887; 5851
CE16 (1): 133
AA1 (2): 925; 3846
AA2 (2): 1244; 5568
AA3 (1): 5115
AA9 (1): 4108
CBM18+CBM18+AA5 (2): 1227; 5532
CBM18+CE4 (1): 227
CBM18+GH16 (1): 2863
CBM21 (1): 5298
CBM48 (2): 2761; 408
CBM48+GH13 (1): 867
CBM87+CE18 (1): 664